Organism: Paracoccus lutimaris. Proteins placed by automatic annotation (unreviewed entries).

Member: UDP-glucose 4-epimerase (EC 5.1.3.2). Genes: DFP89_11457 (A0A368YNC9)
  UDP-alpha-D-glucose = UDP-alpha-D-galactose [RHEA:22168]

Pathway: galactose metabolism (carbohydrate metabolism) in Paracoccus lutimaris.
